L-proline biosynthesis in Devosia elaeis

Class: Amino-acid biosynthesis. Proteins placed by automatic annotation (unreviewed entries).

Sub-pathway: L-glutamate 5-semialdehyde from L-glutamate
Step 1 of 2: glutamate 5-kinase (EC 2.7.2.11). Genes: proB (A3840_02740, A0A178I5H3)
  L-glutamate + ATP = L-glutamyl 5-phosphate + ADP [RHEA:14877]
Step 2 of 2: glutamate-5-semialdehyde dehydrogenase (EC 1.2.1.41). Genes: proA (A3840_02735, A0A178I3D5)
  L-glutamate 5-semialdehyde + phosphate + NADP(+) = L-glutamyl 5-phosphate + NADPH + H(+) [RHEA:19541]

Sub-pathway: L-proline from L-glutamate 5-semialdehyde
Step 1 of 1: pyrroline-5-carboxylate reductase (EC 1.5.1.2). Genes: proC (A3840_16370, A0A178HNK3)
  L-proline + NADP(+) = (S)-1-pyrroline-5-carboxylate + NADPH + 2 H(+) [RHEA:14109]
  L-proline + NAD(+) = (S)-1-pyrroline-5-carboxylate + NADH + 2 H(+) [RHEA:14105]
